Pentose phosphate pathway in Marinobacter litoralis

Class: Carbohydrate degradation. Proteins placed by automatic annotation (unreviewed entries).

Sub-pathway: D-ribose 5-phosphate from D-ribulose 5-phosphate (non-oxidative stage)
Step 1 of 1: ribose-5-phosphate isomerase (EC 5.3.1.6). Genes: rpiA (DOQ08_01883, A0A3M2RGX1)
  aldehydo-D-ribose 5-phosphate = D-ribulose 5-phosphate [RHEA:14657]

Sub-pathway: D-glyceraldehyde 3-phosphate and beta-D-fructose 6-phosphate from D-ribose 5-phosphate and D-xylulose 5-phosphate (non-oxidative stage)
Step 2 of 3: transaldolase (EC 2.2.1.2). Genes: talB (DOQ08_00595, A0A3M2RL52)
  D-sedoheptulose 7-phosphate + D-glyceraldehyde 3-phosphate = D-erythrose 4-phosphate + beta-D-fructose 6-phosphate [RHEA:17053]

Sub-pathway: D-ribulose 5-phosphate from D-glucose 6-phosphate (oxidative stage)
Step 1 of 3: glucose-6-phosphate dehydrogenase (NADP(+)) (EC 1.1.1.49); glucose-6-phosphate dehydrogenase [NAD(P)(+)] (EC 1.1.1.363). Genes: zwf (DOQ08_00674, A0A3M2RLD9)
  D-glucose 6-phosphate + NADP(+) = 6-phospho-D-glucono-1,5-lactone + NADPH + H(+) [RHEA:15841]
Step 2 of 3: 6-phosphogluconolactonase (EC 3.1.1.31). Genes: pgl (DOQ08_00675, A0A3M2RKW7)
  6-phospho-D-glucono-1,5-lactone + H2O = 6-phospho-D-gluconate + H(+) [RHEA:12556]
